# Lysine biosynthesis - Novosphingobium aromaticivorans
KEGG pathway nar00300
Organism: Novosphingobium aromaticivorans (Prokaryotes > Bacteria > Alphaproteobacteria > Novosphingobium)
Genes are placed on KEGG's reference pathway by orthology. The organism may not use every step.
Class: Metabolism > Amino acid metabolism

Lysine biosynthesis, succinyl-DAP pathway, aspartate => lysine (module M00016, complete in this genome):
1) L-Aspartate => 4-Phospho-L-aspartate. ATP + L-Aspartate <=> ADP + 4-Phospho-L-aspartate (R00480, EC 2.7.2.4). Catalysed by aspartate kinase: Saro_3304.
2) 4-Phospho-L-aspartate => L-Aspartate 4-semialdehyde. L-Aspartate 4-semialdehyde + Orthophosphate + NADP+ <=> 4-Phospho-L-aspartate + NADPH + H+ (R02291, EC 1.2.1.11). Catalysed by aspartate-semialdehyde dehydrogenase: Saro_1410.
3) L-Aspartate 4-semialdehyde => (2S,4S)-4-Hydroxy-2,3,4,5-tetrahydrodipicolinate. L-Aspartate 4-semialdehyde + Pyruvate <=> (2S,4S)-4-Hydroxy-2,3,4,5-tetrahydrodipicolinate + H2O (R10147, EC 4.3.3.7). Catalysed by 4-hydroxy-tetrahydrodipicolinate synthase: Saro_1443, Saro_3897.
4) (2S,4S)-4-Hydroxy-2,3,4,5-tetrahydrodipicolinate => 2,3,4,5-Tetrahydrodipicolinate. 2,3,4,5-Tetrahydrodipicolinate + NAD+ + H2O <=> (2S,4S)-4-Hydroxy-2,3,4,5-tetrahydrodipicolinate + NADH + H+ (R04198, EC 1.17.1.8). Catalysed by 4-hydroxy-tetrahydrodipicolinate reductase: Saro_0004. Alternatively: 2,3,4,5-Tetrahydrodipicolinate + NADP+ + H2O <=> (2S,4S)-4-Hydroxy-2,3,4,5-tetrahydrodipicolinate + NADPH + H+ (R04199, EC 1.17.1.8). Catalysed by 4-hydroxy-tetrahydrodipicolinate reductase: Saro_0004.
5) 2,3,4,5-Tetrahydrodipicolinate => N-Succinyl-2-L-amino-6-oxoheptanedioate. Succinyl-CoA + 2,3,4,5-Tetrahydrodipicolinate + H2O <=> CoA + N-Succinyl-2-L-amino-6-oxoheptanedioate (R04365, EC 2.3.1.117). Catalysed by 2,3,4,5-tetrahydropyridine-2,6-dicarboxylate N-succinyltransferase: Saro_1835.
6) N-Succinyl-2-L-amino-6-oxoheptanedioate <=> N-Succinyl-LL-2,6-diaminoheptanedioate. N-Succinyl-LL-2,6-diaminoheptanedioate + 2-Oxoglutarate <=> N-Succinyl-2-L-amino-6-oxoheptanedioate + L-Glutamate (R04475, EC 2.6.1.17). Catalysed by acetylornithine/N-succinyldiaminopimelate aminotransferase: Saro_3141.
7) N-Succinyl-LL-2,6-diaminoheptanedioate => LL-2,6-Diaminoheptanedioate. N-Succinyl-LL-2,6-diaminoheptanedioate + H2O <=> Succinate + LL-2,6-Diaminoheptanedioate (R02734, EC 3.5.1.18). Catalysed by succinyl-diaminopimelate desuccinylase: Saro_0581.
8) LL-2,6-Diaminoheptanedioate <=> meso-2,6-Diaminoheptanedioate (R02735, EC 5.1.1.7). Catalysed by diaminopimelate epimerase: Saro_1402.
9) meso-2,6-Diaminoheptanedioate => L-Lysine. meso-2,6-Diaminoheptanedioate <=> L-Lysine + CO2 (R00451, EC 4.1.1.20). Catalysed by diaminopimelate decarboxylase: Saro_2337, Saro_2675.

Further reactions:
  meso-2,6-Diaminoheptanedioate => UDP-N-acetylmuramoyl-L-alanyl-gamma-D-glutamyl-meso-2,6-diaminopimelate. ATP + UDP-N-acetylmuramoyl-L-alanyl-D-glutamate + meso-2,6-Diaminoheptanedioate <=> ADP + Orthophosphate + UDP-N-acetylmuramoyl-L-alanyl-gamma-D-glutamyl-meso-2,6-diaminopimelate (R02788, EC 6.3.2.13). Catalysed by UDP-N-acetylmuramoyl-L-alanyl-D-glutamate--2,6-diaminopimelate ligase: Saro_1128.
  UDP-N-acetylmuramoyl-L-alanyl-gamma-D-glutamyl-meso-2,6-diaminopimelate => UDP-N-acetylmuramoyl-L-alanyl-D-glutamyl-6-carboxy-L-lysyl-D-alanyl-D-alanine. ATP + UDP-N-acetylmuramoyl-L-alanyl-gamma-D-glutamyl-meso-2,6-diaminopimelate + D-Alanyl-D-alanine <=> ADP + Orthophosphate + UDP-N-acetylmuramoyl-L-alanyl-D-glutamyl-6-carboxy-L-lysyl-D-alanyl-D-alanine (R04617, EC 6.3.2.10). Catalysed by UDP-N-acetylmuramoyl-tripeptide--D-alanyl-D-alanine ligase: Saro_1129.
  L-Homoserine <=> L-Aspartate 4-semialdehyde. L-Homoserine + NAD+ <=> L-Aspartate 4-semialdehyde + NADH + H+ (R01773, EC 1.1.1.3). Catalysed by homoserine dehydrogenase: Saro_0019.
  L-Homoserine <=> L-Aspartate 4-semialdehyde. L-Homoserine + NADP+ <=> L-Aspartate 4-semialdehyde + NADPH + H+ (R01775, EC 1.1.1.3). Catalysed by homoserine dehydrogenase: Saro_0019.

Modules complete in this genome:
  Lysine biosynthesis, succinyl-DAP pathway, aspartate => lysine (M00016)
